L-cysteine biosynthesis in Sinocyclocheilus anshuiensis

Class: Amino-acid biosynthesis. Proteins placed by automatic annotation (unreviewed entries).

Sub-pathway: L-cysteine from L-homocysteine and L-serine
Step 1 of 2: cystathionine beta-synthase (EC 4.2.1.22). Genes: LOC107661289 (A0A671LNP0), LOC107702723 (A0A671ND33), LOC107667662 (A0A671RMN7), cbsa (A0A671T5I7)
  L-homocysteine + L-serine = L,L-cystathionine + H2O [RHEA:10112]
Step 2 of 2: cystathionine gamma-lyase (EC 4.4.1.1); homocysteine desulfhydrase (EC 4.4.1.2). Genes: LOC107685307 (A0A671RV32), LOC107673554 (A0A671SNI2), LOC107673555 (A0A671SP98)
  L,L-cystathionine + H2O = 2-oxobutanoate + L-cysteine + NH4(+) [RHEA:14005]
  L-homocysteine + H2O = 2-oxobutanoate + hydrogen sulfide + NH4(+) + H(+) [RHEA:14501]
  L-homoserine = 2-oxobutanoate + NH4(+) [RHEA:24923]
  L-cysteine + H2O = hydrogen sulfide + pyruvate + NH4(+) + H(+) [RHEA:24931]
  L-selenocystathionine + H2O = L-selenocysteine + 2-oxobutanoate + NH4(+) [RHEA:31151]
Step 2 of 2: cystathionine gamma-lyase (EC 4.4.1.1); homocysteine desulfhydrase (EC 4.4.1.2). Genes: LOC107685307 (A0A671RUJ7), LOC107673554 (A0A671SNP4)
  L,L-cystathionine + H2O = 2-oxobutanoate + L-cysteine + NH4(+) [RHEA:14005]
  L-homocysteine + H2O = 2-oxobutanoate + hydrogen sulfide + NH4(+) + H(+) [RHEA:14501]
  L-cysteine + H2O = hydrogen sulfide + pyruvate + NH4(+) + H(+) [RHEA:24931]
  L-homoserine = 2-oxobutanoate + NH4(+) [RHEA:24923]
  L-selenocystathionine + H2O = L-selenocysteine + 2-oxobutanoate + NH4(+) [RHEA:31151]
Step 2 of 2: cystathionine gamma-lyase (EC 4.4.1.1); homocysteine desulfhydrase (EC 4.4.1.2). Genes: LOC107685307 (A0A671RUB4), LOC107673555 (A0A671SQR2), LOC107673554 (A0A671SSA6)
  L,L-cystathionine + H2O = 2-oxobutanoate + L-cysteine + NH4(+) [RHEA:14005]
  L-homoserine = 2-oxobutanoate + NH4(+) [RHEA:24923]
  L-homocysteine + H2O = 2-oxobutanoate + hydrogen sulfide + NH4(+) + H(+) [RHEA:14501]
  L-cysteine + H2O = hydrogen sulfide + pyruvate + NH4(+) + H(+) [RHEA:24931]
  L-selenocystathionine + H2O = L-selenocysteine + 2-oxobutanoate + NH4(+) [RHEA:31151]
Step 2 of 2: cystathionine gamma-lyase (EC 4.4.1.1); homocysteine desulfhydrase (EC 4.4.1.2). Genes: LOC107673555 (A0A671SP08)
  L,L-cystathionine + H2O = 2-oxobutanoate + L-cysteine + NH4(+) [RHEA:14005]
  L-homoserine = 2-oxobutanoate + NH4(+) [RHEA:24923]
  L-cysteine + H2O = hydrogen sulfide + pyruvate + NH4(+) + H(+) [RHEA:24931]
  L-homocysteine + H2O = 2-oxobutanoate + hydrogen sulfide + NH4(+) + H(+) [RHEA:14501]
  L-selenocystathionine + H2O = L-selenocysteine + 2-oxobutanoate + NH4(+) [RHEA:31151]
Step 2 of 2: cystathionine gamma-lyase (EC 4.4.1.1); homocysteine desulfhydrase (EC 4.4.1.2). Genes: LOC107685307 (A0A671RVP4), LOC107673555 (A0A671SQI5), LOC107673554 (A0A671SRE6)
  L,L-cystathionine + H2O = 2-oxobutanoate + L-cysteine + NH4(+) [RHEA:14005]
  L-cysteine + H2O = hydrogen sulfide + pyruvate + NH4(+) + H(+) [RHEA:24931]
  L-homocysteine + H2O = 2-oxobutanoate + hydrogen sulfide + NH4(+) + H(+) [RHEA:14501]
  L-homoserine = 2-oxobutanoate + NH4(+) [RHEA:24923]
  L-selenocystathionine + H2O = L-selenocysteine + 2-oxobutanoate + NH4(+) [RHEA:31151]
Step 2 of 2: cystathionine gamma-lyase (EC 4.4.1.1); homocysteine desulfhydrase (EC 4.4.1.2). Genes: LOC107685307 (A0A671RU92), LOC107673554 (A0A671SRB7)
  L,L-cystathionine + H2O = 2-oxobutanoate + L-cysteine + NH4(+) [RHEA:14005]
  L-cysteine + H2O = hydrogen sulfide + pyruvate + NH4(+) + H(+) [RHEA:24931]
  L-homoserine = 2-oxobutanoate + NH4(+) [RHEA:24923]
  L-homocysteine + H2O = 2-oxobutanoate + hydrogen sulfide + NH4(+) + H(+) [RHEA:14501]
  L-selenocystathionine + H2O = L-selenocysteine + 2-oxobutanoate + NH4(+) [RHEA:31151]
